MapMan bin: Amino acid metabolism > shikimate group amino acid biosynthesis > shikimate pathway > 3-dehydroquinate dehydratase and shikimate dehydrogenase *(DHQ-SDH)
Species: Solanum tuberosum
Database: MapMan bin assignment (Mercator4 v7, UniTato)
Identifier: 4.5.1.3
Parent bin: Amino acid metabolism > shikimate group amino acid biosynthesis > shikimate pathway

Genes assigned to this bin (5):
Soltu.DM.01G022660, Soltu.DM.01G022690, Soltu.DM.06G034980, Soltu.DM.07G011320, Soltu.DM.10G008120
